DTTP biosynthesis in Aquisalimonas asiatica

Class: Pyrimidine metabolism. Proteins placed by automatic annotation (unreviewed entries).

Member: thymidylate synthase (EC 2.1.1.45). Genes: thyA (SAMN04488052_104400, A0A1H8TSB2)
  dUMP + (6R)-5,10-methylene-5,6,7,8-tetrahydrofolate = 7,8-dihydrofolate + dTMP [RHEA:12104]
